Protein homeostasis > ubiquitin-proteasome system > 26S proteasome > 19S regulatory particle > ATPase components > regulatory component RPT1
Asparagus officinalis, MapMan bin assignment (PLAZA 5.0)

Identifier: 19.2.5.2.1.1
Parent bin: Protein homeostasis > ubiquitin-proteasome system > 26S proteasome > 19S regulatory particle > ATPase components

Genes assigned to this bin (2):
- evm.TU.AsparagusV1_03.59.V1.1
- evm.TU.AsparagusV1_08.2430.V1.1
